Phospholipid metabolism in Saccharobesus litoralis

Class: Lipid metabolism. Proteins placed by automatic annotation (unreviewed entries).

Member: acyl phosphate:glycerol-3-phosphate acyltransferase (EC 2.3.1.275). Genes: plsY (C2869_10730, A0A2S0VRP4)
  an acyl phosphate + sn-glycerol 3-phosphate = a 1-acyl-sn-glycero-3-phosphate + phosphate [RHEA:34075]
Member: phosphate acyltransferase (EC 2.3.1.274). Genes: plsX (C2869_05685, A0A2S0VP46)
  a fatty acyl-[ACP] + phosphate = an acyl phosphate + holo-[ACP] [RHEA:42292]
